Nitrogen metabolism in Cryptococcus gattii serotype B (strain WM276 / ATCC MYA-4071)
Subsystem of Path2Models BMID000000142614, a genome-scale metabolic model of Cryptococcus gattii serotype B (strain WM276 / ATCC MYA-4071). It holds 7 reactions and 8 genes.
The model assigns no subsystems; reactions are grouped by the KEGG pathway of their KEGG reaction, so a group may be only a fragment of its pathway. Arrows are two-way because the pipeline did not curate directions.

1. L-Glutamate:ammonia ligase (ADP-forming), EC 6.3.1.2
   H(+) + L-glutamine zwitterion + ADP + phosphate ⇌ NH4(+) + ATP + L-glutamate  (intracellular)
   Genes: CGB_A4510W or CGB_A7680C
   KEGG R00253

2. L-Glutamate:NADP+ oxidoreductase (transaminating), EC 1.4.1.13
   H(+) + 2-oxoglutarate + L-glutamine zwitterion + NADPH ⇌ NADP(+) + 2 L-glutamate  (intracellular)
   Genes: CGB_I4060C or CGB_C1440C or CGB_J2380W
   KEGG R00114

3. L-glutamate:NAD+ oxidoreductase (transaminating), EC 1.4.1.14
   H(+) + NADH(2-) + 2-oxoglutarate + L-glutamine zwitterion ⇌ NAD(+) + 2 L-glutamate  (intracellular)
   Genes: CGB_I4060C or CGB_C1440C or CGB_J2380W
   KEGG R00093

4. L-glutamate:NAD+ oxidoreductase (deaminating), EC 1.4.1.2, 1.4.1.3, 1.4.1.4
   H2O + NAD(+) + L-glutamate ⇌ H(+) + NADH(2-) + NH4(+) + 2-oxoglutarate  (intracellular)
   Genes: CGB_J2380W or CGB_C1440C or CGB_I4060C
   KEGG R00243

5. L-Glutamate:NADP+ oxidoreductase (deaminating), EC 1.4.1.13, 1.4.1.2, 1.4.1.3, 1.4.1.4
   H2O + NADP(+) + L-glutamate ⇌ H(+) + NH4(+) + 2-oxoglutarate + NADPH  (intracellular)
   Genes: CGB_C1440C or CGB_I4060C or CGB_J2380W
   KEGG R00248

6. carbonate hydro-lyase (carbon-dioxide-forming), EC 1.6.5.4, 4.2.1.1
   H(+) + bicarbonate ⇌ CO(2) + H2O  (intracellular)
   Genes: CGB_C6340W or CGB_D2290W
   KEGG R00132, R10092

7. Cyanate C-N-lyase, EC 4.2.1.104
   H(+) + CO(2) + carbamate ⇌ H(+) + isocyanic acid + bicarbonate  (intracellular)
   Genes: CGB_D7640W
   KEGG R03546

Genes: CGB_I4060C, CGB_C1440C, CGB_J2380W, CGB_A4510W, CGB_A7680C, CGB_C6340W, CGB_D2290W, CGB_D7640W